Organism: Roseivivax isoporae LMG 25204. Proteins placed by automatic annotation (unreviewed entries).

Sub-pathway: glutathione from L-cysteine and L-glutamate
Step 2 of 2: glutathione synthase (EC 6.3.2.3). Genes: gshB (RISW2_00800, X7FDS0)
  gamma-L-glutamyl-L-cysteine + glycine + ATP = glutathione + ADP + phosphate + H(+) [RHEA:13557]

Pathway: glutathione biosynthesis (sulfur metabolism) in Roseivivax isoporae LMG 25204.
